Pathway: beta-Alanine metabolism - Nostocoides sp. HKS02
KEGG pathway teh00410
Organism: Nostocoides sp. HKS02 (Prokaryotes > Bacteria > Actinomycetota > Nostocoides)
Projected from a reference pathway through KEGG orthologs, so not all of it need apply to this organism.
Class: Metabolism > Metabolism of other amino acids

Reactions:
* Propanoyl-CoA <=> Propenoyl-CoA. Propanoyl-CoA + Oxygen <=> Propenoyl-CoA + Hydrogen peroxide (R12356, EC 1.3.3.6). Catalysed by acyl-CoA oxidase: GKE56_05270.
* Propenoyl-CoA <=> 3-Hydroxypropionyl-CoA. 3-Hydroxypropionyl-CoA <=> Propenoyl-CoA + H2O (R03045, EC 4.2.1.17). Catalysed by enoyl-CoA hydratase: GKE56_01440.
* 3-Oxopropanoate => Acetyl-CoA. 3-Oxopropanoate + CoA + NAD+ <=> Acetyl-CoA + CO2 + NADH + H+ (R00705, EC 1.2.1.18, 1.2.1.27). Catalysed by malonate-semialdehyde dehydrogenase (acetylating) / methylmalonate-semialdehyde dehydrogenase: mmsA (GKE56_12270).
* 3-Oxopropanoate => Acetyl-CoA. 3-Oxopropanoate + CoA + NADP+ <=> Acetyl-CoA + CO2 + NADPH + H+ (R00706, EC 1.2.1.18). Catalysed by malonate-semialdehyde dehydrogenase (acetylating) / methylmalonate-semialdehyde dehydrogenase: mmsA.
* beta-Alanine <=> 3-Oxopropanoate. beta-Alanine + 2-Oxoglutarate <=> 3-Oxopropanoate + L-Glutamate (R00908, EC 2.6.1.19, 2.6.1.55). Catalysed by 4-aminobutyrate aminotransferase / (S)-3-amino-2-methylpropionate transaminase / 5-aminovalerate transaminase: gabT (GKE56_15025); taurine---2-oxoglutarate transaminase: GKE56_12265.
* beta-Alanine => Pantothenate. ATP + (R)-Pantoate + beta-Alanine <=> AMP + Diphosphate + Pantothenate (R02473, EC 6.3.2.1). Catalysed by pantoate--beta-alanine ligase: GKE56_11300.
* L-Aspartate => beta-Alanine. L-Aspartate <=> beta-Alanine + CO2 (R00489, EC 4.1.1.11). Catalysed by aspartate 1-decarboxylase: GKE56_11295.
* 3-Aminopropanal => beta-Alanine. 3-Aminopropanal + NAD+ + H2O <=> beta-Alanine + NADH + H+ (R00904, EC 1.2.1.3). Catalysed by aldehyde dehydrogenase (NAD+): GKE56_00430.
* 4-Aminobutyraldehyde => 4-Aminobutanoate. 4-Aminobutyraldehyde + NAD+ + H2O <=> 4-Aminobutanoate + NADH + H+ (R02549, EC 1.2.1.3). Catalysed by aldehyde dehydrogenase (NAD+): GKE56_00430.
